One subsystem of cokagem C.okamuranus carotenoid curated, a genome-scale metabolic model of Cladosiphon okamuranus: 4 reactions and 2 genes.

1. bacteriohlorophyll b synthase
   H+ + bacteriochlorophyllide b + geranylgeranyl diphosphate → geranylgeranyl bacteriochlorophyllide b + diphosphate  (cytosol)
   Genes: g3503.t1

2. RXN-17481
   geranylgeranyl bacteriochlorophyllide b + NADPH + H+ → NADP+ + dihydrogeranylgeranyl bacteriochlorophyllide b  (cytosol)
   Genes: g17688.t1

3. RXN-17484
   H+ + dihydrogeranylgeranyl bacteriochlorophyllide b + NADPH → tetrahydrogeranylgeranyl bacteriochlorophyllide b + NADP+  (cytosol)
   Genes: g17688.t1

4. RXN-17482
   tetrahydrogeranylgeranyl bacteriochlorophyllide b + NADPH + H+ → bacteriochlorophyll b + NADP+  (cytosol)
   Genes: g17688.t1

Subsystem: bacteriochlorophyll b biosynthesis